Secologanin and strictosidine biosynthesis

Organism: Chara braunii
Source: Plant Reactome R-CBA-1119438; GO: terpenoid biosynthetic process (GO:0016114)

Inferred computationally, by protein orthology, from the curated rice pathway; names of forms and residue numbers follow that pathway's proteins.

Part of: Secondary metabolism

Steps in order:

Step 1: Aromatic-L-amino-acid decarboxylase
Inputs: L-Trp
Outputs: CO2 + tryptamine
Location: cytosol
Enzyme or catalyst: CBR_g36295, aromatic-L-amino-acid decarboxylase activity (EC 4.1.1.28)
Where:
  L-Trp = L-tryptophan zwitterion
Leads to: step 2

Step 2: Strictosidine synthase
Inputs: tryptamine + secologanin
Outputs: strictosidine + H2O
Location: cytosol
Enzyme or catalyst: strictosidine synthase, strictosidine synthase activity (EC 3.5.99.13)
Where:
  strictosidine = 3alpha(S)-strictosidine
  strictosidine synthase = any of CBR_g34623, CBR_g3702, CBR_g44401

Participating genes (4): CBR_g34623, CBR_g36295, CBR_g3702, CBR_g44401